Glycolysis in Pseudomonas jilinensis

Class: Carbohydrate degradation. Proteins placed by automatic annotation (unreviewed entries).

Sub-pathway: D-glyceraldehyde 3-phosphate and glycerone phosphate from D-glucose
Step 2 of 4: glucose-6-phosphate isomerase (EC 5.3.1.9). Genes: pgi (C2846_15220, A0A396RUB7)
  alpha-D-glucose 6-phosphate = beta-D-fructose 6-phosphate [RHEA:11816]
Step 3 of 4: diphosphate--fructose-6-phosphate 1-phosphotransferase (EC 2.7.1.90). Genes: pfp (C2846_01210, A0A396S8H4)
  beta-D-fructose 6-phosphate + diphosphate = beta-D-fructose 1,6-bisphosphate + phosphate + H(+) [RHEA:13613]
Step 4 of 4: fructose-bisphosphate aldolase (EC 4.1.2.13). Genes: C2846_04330 (A0A396S027)
  beta-D-fructose 1,6-bisphosphate = D-glyceraldehyde 3-phosphate + dihydroxyacetone phosphate [RHEA:14729]

Sub-pathway: D-glyceraldehyde 3-phosphate from glycerone phosphate
Step 1 of 1: triose-phosphate isomerase (EC 5.3.1.1). Genes: tpiA (C2846_14570, A0A396RXZ2)
  D-glyceraldehyde 3-phosphate = dihydroxyacetone phosphate [RHEA:18585]

Sub-pathway: pyruvate from D-glyceraldehyde 3-phosphate
Step 2 of 5: phosphoglycerate kinase (EC 2.7.2.3). Genes: pgk (C2846_04335, A0A396S082)
  (2R)-3-phosphoglycerate + ATP = (2R)-3-phospho-glyceroyl phosphate + ADP [RHEA:14801]
Step 3 of 5: phosphoglycerate mutase (2,3-diphosphoglycerate-dependent) (EC 5.4.2.11); phosphoglycerate mutase (2,3-diphosphoglycerate-independent) (EC 5.4.2.12). Genes: gpmI (C2846_09635, A0A396RY24)
  (2R)-2-phosphoglycerate = (2R)-3-phosphoglycerate [RHEA:15901]
Step 4 of 5: phosphopyruvate hydratase (EC 4.2.1.11). Genes: eno (C2846_06865, A0A396SDS5)
  (2R)-2-phosphoglycerate = phosphoenolpyruvate + H2O [RHEA:10164]
Step 5 of 5: pyruvate kinase (EC 2.7.1.40). Genes: pyk (C2846_17460, A0A396RW65)
  pyruvate + ATP = phosphoenolpyruvate + ADP + H(+) [RHEA:18157]
